CTP biosynthesis via de novo pathway in Trabulsiella odontotermitis

Class: Pyrimidine metabolism. Proteins placed by automatic annotation (unreviewed entries).

Sub-pathway: UDP from UMP (UMPK route)
Step 1 of 1: UMP kinase (EC 2.7.4.22). Genes: pyrH (GM31_20365, A0A0L0GXK5)
  UMP + ATP = UDP + ADP [RHEA:24400]

Sub-pathway: CTP from UDP
Step 2 of 2: CTP synthase (glutamine hydrolyzing) (EC 6.3.4.2). Genes: GM31_09535 (A0A0L0H2A6)
  UTP + L-glutamine + ATP + H2O = CTP + L-glutamate + ADP + phosphate + 2 H(+) [RHEA:26426]
Step 2 of 2: CTP synthase (glutamine hydrolyzing) (EC 6.3.4.2). Genes: pyrG (GM31_14655, A0A0L0GI23)
  UTP + L-glutamine + ATP + H2O = CTP + L-glutamate + ADP + phosphate + 2 H(+) [RHEA:26426]
  UTP + NH4(+) + ATP = CTP + ADP + phosphate + 2 H(+) [RHEA:16597]
  L-glutamine + H2O = L-glutamate + NH4(+) [RHEA:15889]
